Solute transport > carrier-mediated transport > potassium/sodium cation transporter (HKT)
Arabidopsis thaliana, MapMan bin assignment (MapMan store resource 532)

Identifier: 24.2.19
Parent bin: Solute transport > carrier-mediated transport

Genes assigned to this bin (1):
- HKT1 (high-affinity K+ transporter 1)
